EMBL GEMs Helicobacter typhlonius: Amino acids and related molecules
Organism: Helicobacter typhlonius
8 reactions and 7 genes.
The model file names no subsystems; reactions are grouped by the subsystem or pathway that their identifiers have in BiGG, VMH, KEGG or MetaCyc, so a group may be only a fragment of its pathway.

1. Acetylornithine deacetylase, EC 3.5.1.14, 3.5.1.16
   N2-Acetyl-L-ornithine + H2O => Acetate + L Ornithine  (cytosol)

2. Ornithine carbamoyltransferase, EC 2.1.3.3
   Carbamoyl phosphate + L Ornithine <=> L-Citrulline + H+ + Phosphate  (cytosol)
   Genes: argF [WP_034325958_1]

3. Dihydroxy acid dehydratase  2 3 dihydroxy 3 methylpentanoate
   (R)-2,3-Dihydroxy-3-methylpentanoate => H2O + R 2 Oxo 3 methylpentanoate  (cytosol)
   Genes: ilvD [WP_034342714_1]

4. Isoleucine dehydrogenase, EC 1.4.1.20, 1.4.1.9
   H2O + L-Isoleucine + NAD+ <=> H+ + NADH + Ammonium + R 2 Oxo 3 methylpentanoate  (cytosol)

5. Imidazole glycerol 3 phosphate synthase, EC 2.4.2.-, 4.1.3.-, 4.3.2.
   L-Glutamine + 5-[(5-phospho-1-deoxyribulos-1-ylamino)methylideneamino]-1-(5-phosphoribosyl)imidazole-4-carboxamide => 5-Amino-1-(5-Phospho-D-ribosyl)imidazole-4-carboxamide + D-erythro-1-(Imidazol-4-yl)glycerol 3-phosphate + L-Glutamate + 2 H+  (cytosol)
   Genes: hisF [WP_034327868_1]

6. Imidazoleglycerol phosphate dehydratase, EC 4.2.1.19
   D-erythro-1-(Imidazol-4-yl)glycerol 3-phosphate + H+ => H2O + 3-(Imidazol-4-yl)-2-oxopropyl phosphate  (cytosol)
   Genes: hisB [WP_034325421_1]

7. Histidinol phosphate transaminase, EC 2.6.1.9
   L-Glutamate + 3-(Imidazol-4-yl)-2-oxopropyl phosphate => 2-Oxoglutarate + H+ + L-Histidinol phosphate  (cytosol)
   Genes: hisH [WP_034327775_1] or hisC [WP_034343271_1]

8. Phosphoribosyl AMP cyclohydrolase, EC 3.5.4.19
   H+ + H2O + 1-(5-Phosphoribosyl)-AMP => 1-(5-Phosphoribosyl)-5-[(5-phosphoribosylamino)methylideneamino]imidazole-4-carboxamide  (cytosol)
   Genes: hisIE [WP_034326689_1]